Glycolysis / Gluconeogenesis in Orrella dioscoreae
Subsystem of EMBL GEMs Orrella dioscoreae, a genome-scale metabolic model of Orrella dioscoreae. It holds 19 reactions and 22 genes.
The model file names no subsystems; reactions are grouped by the subsystem or pathway that their identifiers have in BiGG, VMH, KEGG or MetaCyc, so a group may be only a fragment of its pathway.

1. Enolase, EC 4.2.1.11
   D-Glycerate 2-phosphate ⇌ H2O + Phosphoenolpyruvate  (cytosol)
   Genes: WP_067759772.1

2. Pyruvate kinase, EC 2.7.1.40
   ADP + H+ + Phosphoenolpyruvate → ATP + Pyruvate  (cytosol)
   Genes: WP_067749216.1 or WP_067755752.1

3. L-lactate dehydrogenase, EC 1.1.1.27
   L-Lactate + NAD+ ⇌ H+ + NADH + Pyruvate  (cytosol)
   Genes: WP_067756479.1

4. Pyruvate dehydrogenase, EC 2.3.1.12
   CoA + NAD+ + Pyruvate → Acetyl-CoA + CO2 + NADH  (cytosol)
   Genes: (WP_067750163.1 and WP_067750165.1 and WP_067750167.1) or (WP_067750163.1 and WP_067750165.1 and WP_067751718.1)

5. Pyruvate-ferredoxin oxidoreductase, EC 1.2.7.1, 1.2.7.11
   CoA + Pyruvate + 2 Oxidized ferredoxin → Acetyl-CoA + CO2 + H+ + 2 Reduced ferredoxin  (cytosol)

6. Phosphoenolpyruvate synthase, EC 2.7.9.2
   ATP + H2O + Pyruvate → AMP + 2 H+ + Phosphoenolpyruvate + Phosphate  (cytosol)
   Genes: WP_067749452.1

7. Fructose-bisphosphate aldolase, EC 4.1.2.13
   D-Fructose 1,6-bisphosphate ⇌ Dihydroxyacetone phosphate + Glyceraldehyde 3-phosphate  (cytosol)
   Genes: WP_067755497.1

8. Triose-phosphate isomerase, EC 5.3.1.1
   Dihydroxyacetone phosphate ⇌ Glyceraldehyde 3-phosphate  (cytosol)
   Genes: WP_067759273.1

9. Glyceraldehyde-3-phosphate dehydrogenase, EC 1.2.1.59
   Glyceraldehyde 3-phosphate + NAD+ + Phosphate ⇌ 3-Phospho-D-glyceroyl phosphate + H+ + NADH  (cytosol)
   Genes: WP_067755531.1

10. Phosphoglycerate kinase, EC 2.7.2.3
   3-Phospho-D-glycerate + ATP ⇌ 3-Phospho-D-glyceroyl phosphate + ADP  (cytosol)
   Genes: WP_067755528.1

11. Fructose-bisphosphatase, EC 3.1.3.11
   D-Fructose 1,6-bisphosphate + H2O → D-Fructose 6-phosphate + Phosphate  (cytosol)
   Genes: WP_067755185.1

12. Glucose-6-phosphate isomerase, EC 5.3.1.9
   D-Glucose 6-phosphate ⇌ D-Fructose 6-phosphate  (cytosol)
   Genes: WP_067754600.1

13. Hexokinase (D-glucose:ATP), EC 2.7.1.2
   ATP + D-Glucose → ADP + D-Glucose 6-phosphate + H+  (cytosol)

14. Phosphoglycerate mutase, EC 5.4.2.12
   D-Glycerate 2-phosphate ⇌ 3-Phospho-D-glycerate  (cytosol)
   Genes: WP_067750014.1 or WP_067756326.1

15. 1,4-alpha-glucan branching enzyme (glycogen -> bglycogen), EC 2.4.1.18
   Glycogen → Branching glycogen  (cytosol)
   Genes: WP_067749655.1

16. Glycogen debranching enzyme (bglycogen -> glycogen), EC 2.4.1.18
   Branching glycogen → Glycogen  (cytosol)
   Genes: WP_067749653.1

17. Glycogen phosphorylase
   Glycogen + Phosphate → D-Glucose 1-phosphate  (cytosol)

18. Glucose-1-phosphate adenylyltransferase, EC 2.7.7.27
   ATP + D-Glucose 1-phosphate + H+ → ADPglucose + Diphosphate  (cytosol)
   Genes: WP_067755261.1

19. Glycogen synthase (ADPGlc), EC 2.4.1.21
   ADPglucose → ADP + Glycogen + H+  (cytosol)
   Genes: WP_067749113.1 or WP_067749661.1

Genes: WP_067759772.1, WP_067755497.1, WP_067755185.1, WP_067755531.1, WP_067749655.1, WP_067749113.1, WP_067749661.1, WP_067749653.1, WP_067755261.1, WP_067756479.1, WP_067750163.1, WP_067750165.1, WP_067750167.1, WP_067751718.1, WP_067754600.1, WP_067755528.1, WP_067750014.1, WP_067756326.1, WP_067749452.1, WP_067749216.1, WP_067755752.1, WP_067759273.1